Organism: Lactuca sativa
Source: MapMan bin assignment (PLAZA 5.0)

Regulatory protein (2):
Lsat_1_v5_gn_1_50961, Lsat_1_v5_gn_6_10880

MapMan bin: RNA biosynthesis > RNA polymerase II-dependent transcription > upstream transcription pausing
Identifier: 15.3.7
Parent bin: RNA biosynthesis > RNA polymerase II-dependent transcription
Child terms with annotated genes: RNA biosynthesis > RNA polymerase II-dependent transcription > upstream transcription pausing > regulatory protein (BDR) (2)
